Organism: Petunia axillaris
Source: MapMan bin assignment (PLAZA 5.0)

Genes assigned to this bin (2):
- Peaxi162Scf00032g02619
- Peaxi162Scf00791g00019

MapMan bin: Protein homeostasis > ubiquitin-proteasome system > ubiquitin-fold protein deconjugation > RUB deconjugation > COP9 signalosome complex > component CSN2
Identifier: 19.2.3.3.1.2
Parent bin: Protein homeostasis > ubiquitin-proteasome system > ubiquitin-fold protein deconjugation > RUB deconjugation > COP9 signalosome complex
